AGORA2 Ruminococcus sp SR1 5: Transport, extracellular
Organism: Ruminococcus sp SR1 5
121 reactions and 144 genes.

1. S-Propane-1,2-diol facilitated transport (12PPDt)
   (S)-propane-1,2-diol [extracellular space] ⇌ (S)-propane-1,2-diol [cytosol]

2. Acetaldehyde Reversible Transport (ACALDt)
   Acetaldehyde [extracellular space] ⇌ Acetaldehyde [cytosol]
   MetaNetX MNXR95212

3. N-Acetyl-D-glucosamine transport via PEP:Pyr PTS (ACGApts), EC 2.7.1.69
   N-acetyl-D-glucosamine [extracellular space] + Phosphoenolpyruvate [cytosol] → N-acetyl-D-glucosamine 6-phosphate(2-) [cytosol] + Pyruvate [cytosol]
   Genes: (657323.3.peg.1325 and 657323.3.peg.1530 and 657323.3.peg.2355) or (657323.3.peg.1530 and 657323.3.peg.2355 and 657323.3.peg.3862)
   MetaNetX MNXR81468

4. acetate transporter (ACtr)
   Acetate [extracellular space] ⇌ Acetate [cytosol]

5. Allodeoxycholate exporter (ADCA_T)
   Allodeoxycholic acid [cytosol] + proton [cytosol] ⇌ Allodeoxycholic acid [extracellular space] + proton [extracellular space]
   Genes: 657323.3.2219.peg

6. Adenosylcobalamin transport via ABC system (ADOCBLabc)
   Adenosylcobalamin [extracellular space] + ATP [cytosol] + Water [cytosol] → Adenosylcobalamin [cytosol] + ADP [cytosol] + proton [cytosol] + hydrogenphosphate [cytosol]
   Genes: 657323.3.1697_54.peg or 657323.3.1698_56.peg or 657323.3.1699_56.peg or 657323.3.1700_55.peg or 657323.3.1830_54.peg or 657323.3.1831_54.peg or 657323.3.1832_56.peg or 657323.3.1833_55.peg
   MetaNetX MNXR79875

7. L-alanyl-L-aspartate transport via ABC system (ALAASPabc)
   L-alanyl-L-aspartate [extracellular space] + ATP [cytosol] + Water [cytosol] → ADP [cytosol] + L-alanyl-L-aspartate [cytosol] + proton [cytosol] + hydrogenphosphate [cytosol]
   Genes: (657323.3.peg.1176 and 657323.3.peg.1177 and 657323.3.peg.1179 and 657323.3.peg.1180 and 657323.3.peg.1183 and 657323.3.peg.1185) or 657323.3.peg.1184 or 657323.3.peg.2663 or (657323.3.peg.274 and 657323.3.peg.277 and 657323.3.peg.278 and 657323.3.peg.279 and 657323.3.peg.280) or 657323.3.peg.387
   MetaNetX MNXR66728

8. L-alanyl-L-glutamine transport via ABC system (ALAGLNabc)
   L-alanyl-L-glutamine [extracellular space] + ATP [cytosol] + Water [cytosol] → ADP [cytosol] + L-alanyl-L-glutamine [cytosol] + proton [cytosol] + hydrogenphosphate [cytosol]
   Genes: (657323.3.peg.1176 and 657323.3.peg.1177 and 657323.3.peg.1179 and 657323.3.peg.1180 and 657323.3.peg.1183 and 657323.3.peg.1185) or 657323.3.peg.1184 or 657323.3.peg.2663 or (657323.3.peg.274 and 657323.3.peg.277 and 657323.3.peg.278 and 657323.3.peg.279 and 657323.3.peg.280) or 657323.3.peg.387
   MetaNetX MNXR66733

9. L-alanyl-L-glutamate transport via ABC system (ALAGLUabc)
   L-alanyl-L-glutamate [extracellular space] + ATP [cytosol] + Water [cytosol] → ADP [cytosol] + L-alanyl-L-glutamate [cytosol] + proton [cytosol] + hydrogenphosphate [cytosol]
   Genes: (657323.3.peg.1176 and 657323.3.peg.1177 and 657323.3.peg.1179 and 657323.3.peg.1180 and 657323.3.peg.1183 and 657323.3.peg.1185) or 657323.3.peg.1184 or 657323.3.peg.2663 or (657323.3.peg.274 and 657323.3.peg.277 and 657323.3.peg.278 and 657323.3.peg.279 and 657323.3.peg.280) or 657323.3.peg.387
   MetaNetX MNXR27782

10. L-alanylglycine transport via ABC system (ALAGLYabc)
   L-alanylglycine [extracellular space] + ATP [cytosol] + Water [cytosol] → ADP [cytosol] + L-alanylglycine [cytosol] + proton [cytosol] + hydrogenphosphate [cytosol]
   Genes: (657323.3.peg.1176 and 657323.3.peg.1177 and 657323.3.peg.1179 and 657323.3.peg.1180 and 657323.3.peg.1183 and 657323.3.peg.1185) or 657323.3.peg.1184 or 657323.3.peg.2663 or (657323.3.peg.274 and 657323.3.peg.277 and 657323.3.peg.278 and 657323.3.peg.279 and 657323.3.peg.280) or 657323.3.peg.387
   MetaNetX MNXR66734

11. L-alanyl-L-histidine transport via ABC system (ALAHISabc)
   L-alanyl-L-histidine [extracellular space] + ATP [cytosol] + Water [cytosol] → ADP [cytosol] + L-alanyl-L-histidine [cytosol] + proton [cytosol] + hydrogenphosphate [cytosol]
   Genes: (657323.3.peg.1176 and 657323.3.peg.1177 and 657323.3.peg.1179 and 657323.3.peg.1180 and 657323.3.peg.1183 and 657323.3.peg.1185) or 657323.3.peg.1184 or 657323.3.peg.2663 or (657323.3.peg.274 and 657323.3.peg.277 and 657323.3.peg.278 and 657323.3.peg.279 and 657323.3.peg.280) or 657323.3.peg.387
   MetaNetX MNXR66735

12. L-alanyl-L-leucine transport via ABC system (ALALEUabc)
   L-alanyl-L-leucine [extracellular space] + ATP [cytosol] + Water [cytosol] → ADP [cytosol] + L-alanyl-L-leucine [cytosol] + proton [cytosol] + hydrogenphosphate [cytosol]
   Genes: (657323.3.peg.1176 and 657323.3.peg.1177 and 657323.3.peg.1179 and 657323.3.peg.1180 and 657323.3.peg.1183 and 657323.3.peg.1185) or 657323.3.peg.1184 or 657323.3.peg.2663 or (657323.3.peg.274 and 657323.3.peg.277 and 657323.3.peg.278 and 657323.3.peg.279 and 657323.3.peg.280) or 657323.3.peg.387
   MetaNetX MNXR66736

13. L-alanyl-L-threonine transport via ABC system (ALATHRabc)
   L-alanyl-L-threonine [extracellular space] + ATP [cytosol] + Water [cytosol] → ADP [cytosol] + L-alanyl-L-threonine [cytosol] + proton [cytosol] + hydrogenphosphate [cytosol]
   Genes: (657323.3.peg.1176 and 657323.3.peg.1177 and 657323.3.peg.1179 and 657323.3.peg.1180 and 657323.3.peg.1183 and 657323.3.peg.1185) or 657323.3.peg.1184 or 657323.3.peg.2663 or (657323.3.peg.274 and 657323.3.peg.277 and 657323.3.peg.278 and 657323.3.peg.279 and 657323.3.peg.280) or 657323.3.peg.387
   MetaNetX MNXR79909

14. Allolithocholate exporter (ALCA_T)
   Allolithocholic acid [cytosol] + proton [cytosol] ⇌ Allolithocholic acid [extracellular space] + proton [extracellular space]
   Genes: 657323.3.2219.peg

15. arbutin transport via PEP:Pyr PTS (ARBTpts)
   Arbutin [extracellular space] + Phosphoenolpyruvate [cytosol] → Arbutin 6-phosphate [cytosol] + Pyruvate [cytosol]
   Genes: (657323.3.peg.1325 and 657323.3.peg.1530 and 657323.3.peg.2276 and 657323.3.peg.2277 and 657323.3.peg.3862) or (657323.3.peg.1325 and 657323.3.peg.1530 and 657323.3.peg.2356) or (657323.3.peg.1325 and 657323.3.peg.1530 and 657323.3.peg.2356) or (657323.3.peg.1325 and 657323.3.peg.1530 and 657323.3.peg.2356) or (657323.3.peg.1530 and 657323.3.peg.2356 and 657323.3.peg.3862) or (657323.3.peg.1530 and 657323.3.peg.2356 and 657323.3.peg.3862) or (657323.3.peg.1530 and 657323.3.peg.2356 and 657323.3.peg.3862)
   MetaNetX MNXR27756

16. L-arabinose transport via ABC system (ARBabc), EC 3.6.3.17
   L-arabinose [extracellular space] + ATP [cytosol] + Water [cytosol] → ADP [cytosol] + L-arabinose [cytosol] + proton [cytosol] + hydrogenphosphate [cytosol]
   Genes: (657323.3.peg.1510 and 657323.3.peg.1511 and 657323.3.peg.1512) or (657323.3.peg.1510 and 657323.3.peg.1511 and 657323.3.peg.1512 and 657323.3.peg.1652 and 657323.3.peg.3397) or (657323.3.peg.1510 and 657323.3.peg.3299 and 657323.3.peg.3300) or (657323.3.peg.1652 and 657323.3.peg.3397) or (657323.3.peg.1780 and 657323.3.peg.1781 and 657323.3.peg.1782) or 657323.3.peg.3031 or (657323.3.peg.3299 and 657323.3.peg.3300 and 657323.3.peg.3397) or 657323.3.peg.3590
   MetaNetX MNXR774

17. Biotin transport via ABC system (BTNabc)
   ATP [cytosol] + Biotin [extracellular space] + Water [cytosol] → ADP [cytosol] + Biotin [cytosol] + proton [cytosol] + hydrogenphosphate [cytosol]
   Genes: 657323.3.1286_16.peg or 657323.3.3436_16.peg
   MetaNetX MNXR27598

18. calcium transport via ABC system (CA2abc), EC 3.6.3, 3.6.3.8
   ATP [cytosol] + calcium(2+) [extracellular space] + Water [cytosol] → ADP [cytosol] + calcium(2+) [cytosol] + proton [cytosol] + hydrogenphosphate [cytosol]
   MetaNetX MNXR1035

19. Cob(1)alamin transport via ABC system (CBL1abc), EC 3.6.3.33
   ATP [cytosol] + Cob(I)alamin [extracellular space] + Water [cytosol] → ADP [cytosol] + Cob(I)alamin [cytosol] + proton [cytosol] + hydrogenphosphate [cytosol]
   Genes: (657323.3.peg.1697 and 657323.3.peg.1698 and 657323.3.peg.1699 and 657323.3.peg.1700) or (657323.3.peg.1830 and 657323.3.peg.1831 and 657323.3.peg.1832 and 657323.3.peg.1833)
   MetaNetX MNXR81871

20. Cob(II)alamin transport via ABC system (CBL2abc)
   ATP [cytosol] + Cob(II)alamin [extracellular space] + Water [cytosol] → ADP [cytosol] + Cob(II)alamin [cytosol] + proton [cytosol] + hydrogenphosphate [cytosol]
   Genes: (657323.3.peg.1697 and 657323.3.peg.1698 and 657323.3.peg.1699 and 657323.3.peg.1700) or (657323.3.peg.1830 and 657323.3.peg.1831 and 657323.3.peg.1832 and 657323.3.peg.1833)
   MetaNetX MNXR79901

21. cadmium transport out via ABC system (CD2abc1), EC 3.6.3.3, 3.6.3.46
   ATP [cytosol] + Cadmium [cytosol] + Water [cytosol] → ADP [cytosol] + Cadmium [extracellular space] + proton [cytosol] + hydrogenphosphate [cytosol]
   Genes: 657323.3.peg.3256 or 657323.3.peg.3587
   MetaNetX MNXR19981

22. L-cysteinylglycine transport via ABC system (CGLYabc)
   ATP [cytosol] + L-cysteinylglycine [extracellular space] + Water [cytosol] → ADP [cytosol] + L-cysteinylglycine [cytosol] + proton [cytosol] + hydrogenphosphate [cytosol]
   Genes: (657323.3.peg.1176 and 657323.3.peg.1177 and 657323.3.peg.1179 and 657323.3.peg.1180 and 657323.3.peg.1183 and 657323.3.peg.1185) or 657323.3.peg.1184 or 657323.3.peg.2663 or (657323.3.peg.274 and 657323.3.peg.277 and 657323.3.peg.278 and 657323.3.peg.279 and 657323.3.peg.280) or 657323.3.peg.387
   MetaNetX MNXR1130

23. CO2 Transporter via Diffusion (CO2t)
   Carbon dioxide [extracellular space] ⇌ Carbon dioxide [cytosol]
   MetaNetX MNXR96810

24. cobalt transport in/out via permease (no H+) (COBALTt5)
   Co2+ [cytosol] ⇌ Co2+ [extracellular space]
   Genes: 657323.3.peg.825 and 657323.3.peg.826
   MetaNetX MNXR82021

25. Deoxycholate exporter (DCAT)
   deoxycholic acid [cytosol] + proton [cytosol] ⇌ deoxycholic acid [extracellular space] + proton [extracellular space]
   Genes: 657323.3.2219.peg

26. Dextrin uptake via ABC transporter (DEXTRINabc)
   ATP [cytosol] + Dextrin [extracellular space] + Water [cytosol] → ADP [cytosol] + Dextrin [cytosol] + proton [cytosol] + hydrogenphosphate [cytosol]

27. Gemcitabine (2,2-difluorodeoxycytidine) Purine nucleoside ABC transporter (DFDCYTDabc)
   ATP [cytosol] + Gemcitabine [extracellular space] + Water [cytosol] → ADP [cytosol] + Gemcitabine [cytosol] + proton [cytosol] + hydrogenphosphate [cytosol]

28. 2,2-Difluorodeoxyuridine export (DFDURIte)
   2,2-Difluorodeoxyuridine [cytosol] → 2,2-Difluorodeoxyuridine [extracellular space]

29. Deoxyribose transport via ABC system (DRIBabc)
   ATP [cytosol] + 2-deoxy-D-ribose [extracellular space] + Water [cytosol] → ADP [cytosol] + 2-deoxy-D-ribose [cytosol] + proton [cytosol] + hydrogenphosphate [cytosol]
   Genes: (657323.3.peg.2614 and 657323.3.peg.2615 and 657323.3.peg.2616) or (657323.3.peg.3494 and 657323.3.peg.3495)
   MetaNetX MNXR53371

30. D-Lactate Transport via Proton Symport (D_LACt2)
   proton [extracellular space] + D-lactate [extracellular space] ⇌ proton [cytosol] + D-lactate [cytosol]
   MetaNetX MNXR97838

31. ethanol reversible transport via proton symport (ETOHt2r)
   Ethanol [extracellular space] + proton [extracellular space] ⇌ Ethanol [cytosol] + proton [cytosol]

32. iron (II) transport via ABC system (FE2abc)
   ATP [cytosol] + Fe2+ [extracellular space] + Water [cytosol] → ADP [cytosol] + Fe2+ [cytosol] + proton [cytosol] + hydrogenphosphate [cytosol]
   Genes: 657323.3.peg.1733 or (657323.3.peg.2209 and 657323.3.peg.2210)
   MetaNetX MNXR2211

33. iron (III) transport via ABC system (FE3abc), EC 3.6.3.30
   ATP [cytosol] + Fe3+ [extracellular space] + Water [cytosol] → ADP [cytosol] + Fe3+ [cytosol] + proton [cytosol] + hydrogenphosphate [cytosol]
   MetaNetX MNXR2227

34. Folate Transport by ABCa11 (FOLABCCte)
   ATP [cytosol] + Folate [cytosol] + Water [cytosol] → ADP [cytosol] + Folate [extracellular space] + proton [cytosol] + hydrogenphosphate [cytosol]
   Genes: 657323.3.3561_26.peg or 657323.3.3562_27.peg or 657323.3.3563_27.peg

35. formate transport via diffusion (FORt)
   Formate [extracellular space] ⇌ Formate [cytosol]

36. D-fructose transport via PEP:Pyr PTS (FRUpts)
   D-Fructose [extracellular space] + Phosphoenolpyruvate [cytosol] → D-Fructose 1-phosphate [cytosol] + Pyruvate [cytosol]
   Genes: (657323.3.peg.1325 and 657323.3.peg.1529 and 657323.3.peg.1530) or (657323.3.peg.1529 and 657323.3.peg.1530 and 657323.3.peg.3862)
   MetaNetX MNXR82881

37. fumarate irreversible transport via symport (FUMt2)
   Fumarate [extracellular space] + proton [extracellular space] → Fumarate [cytosol] + proton [cytosol]

38. Galactose Transport (Uniport) (GALt1r)
   D-Galactose [extracellular space] ⇌ D-Galactose [cytosol]
   Genes: 657323.3.3142_11.peg
   MetaNetX MNXR100025

39. D-glucose transport via ABC system (GLCabc), EC 3.6.3.17
   ATP [cytosol] + D-glucose [extracellular space] + Water [cytosol] → ADP [cytosol] + D-glucose [cytosol] + proton [cytosol] + hydrogenphosphate [cytosol]
   Genes: (657323.3.peg.1510 and 657323.3.peg.1511 and 657323.3.peg.1512) or (657323.3.peg.1510 and 657323.3.peg.1511 and 657323.3.peg.1512 and 657323.3.peg.1652 and 657323.3.peg.3397) or (657323.3.peg.1510 and 657323.3.peg.3299 and 657323.3.peg.3300) or (657323.3.peg.1652 and 657323.3.peg.3397) or (657323.3.peg.3299 and 657323.3.peg.3300 and 657323.3.peg.3397) or 657323.3.peg.3590
   MetaNetX MNXR93922

40. D-glucose transport via PEP:Pyr PTS (GLCpts)
   D-glucose [extracellular space] + Phosphoenolpyruvate [cytosol] → D-Glucose 6-phosphate [cytosol] + Pyruvate [cytosol]
   Genes: (657323.3.peg.1325 and 657323.3.peg.1530 and 657323.3.peg.1770) or (657323.3.peg.1530 and 657323.3.peg.1770 and 657323.3.peg.3862) or 657323.3.peg.1770
   MetaNetX MNXR93928

41. L-glutamate transport via ABC system (GLUabc), EC 3.6.3.21
   ATP [cytosol] + L-glutamate [extracellular space] + Water [cytosol] → ADP [cytosol] + L-glutamate [cytosol] + proton [cytosol] + hydrogenphosphate [cytosol]
   Genes: 657323.3.peg.1902 or 657323.3.peg.915
   MetaNetX MNXR39726

42. L-glutamate transport via proton symport, reversible (GLUt2r)
   L-glutamate [extracellular space] + proton [extracellular space] ⇌ L-glutamate [cytosol] + proton [cytosol]
   Genes: 657323.3.peg.205 or 657323.3.peg.2968 or 657323.3.peg.3462
   MetaNetX MNXR31615

43. Glycyl-L-asparagine transport via ABC system (GLYASNabc)
   ATP [cytosol] + Glycyl-L-asparagine [extracellular space] + Water [cytosol] → ADP [cytosol] + Glycyl-L-asparagine [cytosol] + proton [cytosol] + hydrogenphosphate [cytosol]
   Genes: (657323.3.peg.1176 and 657323.3.peg.1177 and 657323.3.peg.1179 and 657323.3.peg.1180 and 657323.3.peg.1183 and 657323.3.peg.1185) or 657323.3.peg.1184 or 657323.3.peg.2663 or (657323.3.peg.274 and 657323.3.peg.277 and 657323.3.peg.278 and 657323.3.peg.279 and 657323.3.peg.280) or 657323.3.peg.387
   MetaNetX MNXR66738

44. Glycyl-L-aspartate transport via ABC system (GLYASPabc)
   ATP [cytosol] + Glycyl-L-aspartate [extracellular space] + Water [cytosol] → ADP [cytosol] + Glycyl-L-aspartate [cytosol] + proton [cytosol] + hydrogenphosphate [cytosol]
   Genes: (657323.3.peg.1176 and 657323.3.peg.1177 and 657323.3.peg.1179 and 657323.3.peg.1180 and 657323.3.peg.1183 and 657323.3.peg.1185) or 657323.3.peg.1184 or 657323.3.peg.2663 or (657323.3.peg.274 and 657323.3.peg.277 and 657323.3.peg.278 and 657323.3.peg.279 and 657323.3.peg.280) or 657323.3.peg.387
   MetaNetX MNXR66732

45. sn-Glycerol 3-phosphate transport via ABC system (GLYC3Pabc), EC 3.6.3.20
   ATP [cytosol] + Glycerol 3-phosphate [extracellular space] + Water [cytosol] → ADP [cytosol] + Glycerol 3-phosphate [cytosol] + proton [cytosol] + hydrogenphosphate [cytosol]
   Genes: 657323.3.peg.3673 or (657323.3.peg.892 and 657323.3.peg.893 and 657323.3.peg.894)
   MetaNetX MNXR2750

46. Gly-Cys ABC transporter (GLYCYSabc)
   ATP [cytosol] + Gly-Cys [extracellular space] + Water [cytosol] → ADP [cytosol] + Gly-Cys [cytosol] + proton [cytosol] + hydrogenphosphate [cytosol]
   Genes: (657323.3.peg.1176 and 657323.3.peg.1177 and 657323.3.peg.1179 and 657323.3.peg.1180 and 657323.3.peg.1183 and 657323.3.peg.1185) or 657323.3.peg.1184 or 657323.3.peg.2663 or (657323.3.peg.274 and 657323.3.peg.277 and 657323.3.peg.278 and 657323.3.peg.279 and 657323.3.peg.280) or 657323.3.peg.387
   MetaNetX MNXR29608

47. Glycyl-L-glutamine transport via ABC system (GLYGLNabc)
   ATP [cytosol] + Glycyl-L-glutamine [extracellular space] + Water [cytosol] → ADP [cytosol] + Glycyl-L-glutamine [cytosol] + proton [cytosol] + hydrogenphosphate [cytosol]
   Genes: (657323.3.peg.1176 and 657323.3.peg.1177 and 657323.3.peg.1179 and 657323.3.peg.1180 and 657323.3.peg.1183 and 657323.3.peg.1185) or 657323.3.peg.1184 or 657323.3.peg.2663 or (657323.3.peg.274 and 657323.3.peg.277 and 657323.3.peg.278 and 657323.3.peg.279 and 657323.3.peg.280) or 657323.3.peg.387
   MetaNetX MNXR66739

48. Glycyl-L-glutamate transport via ABC system (GLYGLUabc)
   ATP [cytosol] + Glycyl-L-glutamate [extracellular space] + Water [cytosol] → ADP [cytosol] + Glycyl-L-glutamate [cytosol] + proton [cytosol] + hydrogenphosphate [cytosol]
   Genes: (657323.3.peg.1176 and 657323.3.peg.1177 and 657323.3.peg.1179 and 657323.3.peg.1180 and 657323.3.peg.1183 and 657323.3.peg.1185) or 657323.3.peg.1184 or 657323.3.peg.2663 or (657323.3.peg.274 and 657323.3.peg.277 and 657323.3.peg.278 and 657323.3.peg.279 and 657323.3.peg.280) or 657323.3.peg.387
   MetaNetX MNXR66729

49. Transport of Glycylleucine by the Apical Pept1 Amino Acid Transporters (GLYLEUPEPT1tc)
   Glycylleucine [extracellular space] + proton [extracellular space] → Glycylleucine [cytosol] + proton [cytosol]
   Genes: (657323.3.peg.1176 and 657323.3.peg.1177 and 657323.3.peg.1179 and 657323.3.peg.1180 and 657323.3.peg.1183 and 657323.3.peg.1185) or 657323.3.peg.1184 or 657323.3.peg.2663 or (657323.3.peg.274 and 657323.3.peg.277 and 657323.3.peg.278 and 657323.3.peg.279 and 657323.3.peg.280) or 657323.3.peg.387
   MetaNetX MNXR100350

50. Glycyl-L-methionine transport via ABC system (GLYMETabc)
   ATP [cytosol] + Glycyl-L-methionine [extracellular space] + Water [cytosol] → ADP [cytosol] + Glycyl-L-methionine [cytosol] + proton [cytosol] + hydrogenphosphate [cytosol]
   Genes: (657323.3.peg.1176 and 657323.3.peg.1177 and 657323.3.peg.1179 and 657323.3.peg.1180 and 657323.3.peg.1183 and 657323.3.peg.1185) or 657323.3.peg.1184 or 657323.3.peg.2663 or (657323.3.peg.274 and 657323.3.peg.277 and 657323.3.peg.278 and 657323.3.peg.279 and 657323.3.peg.280) or 657323.3.peg.387
   MetaNetX MNXR66730

51. Glycyl-L-phenylalanine transport via ABC system (GLYPHEabc)
   ATP [cytosol] + Glycylphenylalanine [extracellular space] + Water [cytosol] → ADP [cytosol] + Glycylphenylalanine [cytosol] + proton [cytosol] + hydrogenphosphate [cytosol]
   Genes: (657323.3.peg.1176 and 657323.3.peg.1177 and 657323.3.peg.1179 and 657323.3.peg.1180 and 657323.3.peg.1183 and 657323.3.peg.1185) or 657323.3.peg.1184 or 657323.3.peg.2663 or (657323.3.peg.274 and 657323.3.peg.277 and 657323.3.peg.278 and 657323.3.peg.279 and 657323.3.peg.280) or 657323.3.peg.387
   MetaNetX MNXR29610

52. Glycyl-L-proline transport via ABC system (GLYPROabc)
   ATP [cytosol] + Glycylproline [extracellular space] + Water [cytosol] → ADP [cytosol] + Glycylproline [cytosol] + proton [cytosol] + hydrogenphosphate [cytosol]
   Genes: (657323.3.peg.1176 and 657323.3.peg.1177 and 657323.3.peg.1179 and 657323.3.peg.1180 and 657323.3.peg.1183 and 657323.3.peg.1185) or 657323.3.peg.1184 or 657323.3.peg.2663 or (657323.3.peg.274 and 657323.3.peg.277 and 657323.3.peg.278 and 657323.3.peg.279 and 657323.3.peg.280) or 657323.3.peg.387
   MetaNetX MNXR27780

53. Glycyl-L-tyrosine transport via ABC system (GLYTYRabc)
   ATP [cytosol] + Glycyl-L-tyrosine [extracellular space] + Water [cytosol] → ADP [cytosol] + Glycyl-L-tyrosine [cytosol] + proton [cytosol] + hydrogenphosphate [cytosol]
   Genes: (657323.3.peg.1176 and 657323.3.peg.1177 and 657323.3.peg.1179 and 657323.3.peg.1180 and 657323.3.peg.1183 and 657323.3.peg.1185) or 657323.3.peg.1184 or 657323.3.peg.2663 or (657323.3.peg.274 and 657323.3.peg.277 and 657323.3.peg.278 and 657323.3.peg.279 and 657323.3.peg.280) or 657323.3.peg.387
   MetaNetX MNXR29611

54. H2O Transport via Diffusion (H2Ot)
   Water [extracellular space] ⇌ Water [cytosol]
   MetaNetX MNXR98641

55. Mercury (Hg+2) ABC transporter (HG2abc)
   ATP [cytosol] + Water [cytosol] + Hg2+ [cytosol] → ADP [cytosol] + proton [cytosol] + Hg2+ [extracellular space] + hydrogenphosphate [cytosol]
   Genes: 657323.3.peg.3256 or 657323.3.peg.3587
   MetaNetX MNXR2956

56. Hypoxanthine Transport (HYXNt)
   Hypoxanthine [extracellular space] ⇌ Hypoxanthine [cytosol]
   Genes: 657323.3.peg.2269
   MetaNetX MNXR100749

57. L-isoleucine transport via ABC system (ILEabc)
   ATP [cytosol] + Water [cytosol] + L-isoleucine [extracellular space] → ADP [cytosol] + proton [cytosol] + L-isoleucine [cytosol] + hydrogenphosphate [cytosol]
   Genes: 657323.3.1846_24.peg or 657323.3.1847_25.peg or 657323.3.1848_26.peg or 657323.3.1849_23.peg or 657323.3.1850_22.peg
   MetaNetX MNXR3094

58. Lactulose transport via proton symport (LACTLt)
   proton [extracellular space] + Lactulose [extracellular space] ⇌ proton [cytosol] + Lactulose [cytosol]
   Genes: 657323.3.3142_11.peg

59. Lithocholate exporter (LCAT)
   lithocholate [cytosol] + proton [cytosol] ⇌ lithocholate [extracellular space] + proton [extracellular space]
   Genes: 657323.3.2219.peg

60. L-leucine transport via ABC system (LEUabc)
   ATP [cytosol] + Water [cytosol] + L-leucine [extracellular space] → ADP [cytosol] + proton [cytosol] + L-leucine [cytosol] + hydrogenphosphate [cytosol]
   Genes: 657323.3.1846_24.peg or 657323.3.1847_25.peg or 657323.3.1848_26.peg or 657323.3.1849_23.peg or 657323.3.1850_22.peg
   MetaNetX MNXR3222

61. L-lysine transport via ABC system (LYSabc), EC 3.6.3.21
   ATP [cytosol] + Water [cytosol] + L-lysine [extracellular space] → ADP [cytosol] + proton [cytosol] + L-lysine [cytosol] + hydrogenphosphate [cytosol]
   Genes: 657323.3.2737_26.peg
   MetaNetX MNXR3354

62. L-Lactate Reversible Transport via Proton Symport (L_LACt2r)
   proton [extracellular space] + L-lactate [extracellular space] ⇌ proton [cytosol] + L-lactate [cytosol]
   MetaNetX MNXR101277

63. maltohexaose transport via ABC system (MALTHXabc)
   ATP [cytosol] + Water [cytosol] + Maltohexaose [extracellular space] → ADP [cytosol] + proton [cytosol] + Maltohexaose [cytosol] + hydrogenphosphate [cytosol]
   Genes: 657323.3.peg.3168 or (657323.3.peg.3183 and 657323.3.peg.3184)
   MetaNetX MNXR55687

64. Maltotriose transport via ABC system (MALTTRabc), EC 3.6.3
   ATP [cytosol] + Water [cytosol] + maltotriose [extracellular space] → ADP [cytosol] + proton [cytosol] + maltotriose [cytosol] + hydrogenphosphate [cytosol]
   Genes: 657323.3.peg.3168 and 657323.3.peg.3183 and 657323.3.peg.3184
   MetaNetX MNXR55689

65. maltose transport via ABC system (MALTabc), EC 3.6.3.19
   ATP [cytosol] + Water [cytosol] + Maltose [extracellular space] → ADP [cytosol] + proton [cytosol] + Maltose [cytosol] + hydrogenphosphate [cytosol]
   Genes: (657323.3.peg.1510 and 657323.3.peg.1511 and 657323.3.peg.1512) or (657323.3.peg.1510 and 657323.3.peg.1511 and 657323.3.peg.1512 and 657323.3.peg.1652 and 657323.3.peg.3397) or (657323.3.peg.1510 and 657323.3.peg.3299 and 657323.3.peg.3300) or (657323.3.peg.1652 and 657323.3.peg.3397) or (657323.3.peg.3168 and 657323.3.peg.3183 and 657323.3.peg.3184) or (657323.3.peg.3299 and 657323.3.peg.3300 and 657323.3.peg.3397) or 657323.3.peg.3590
   MetaNetX MNXR3403

66. mannotriose transport via ABC transporter (MANTRabc)
   ATP [cytosol] + Water [cytosol] + mannotriose (beta-1,4) [extracellular space] → ADP [cytosol] + proton [cytosol] + mannotriose (beta-1,4) [cytosol] + hydrogenphosphate [cytosol]

67. D-mannose transport via PEP:Pyr PTS (MANpts)
   D-Mannose [extracellular space] + Phosphoenolpyruvate [cytosol] → D-Mannose 6-phosphate [cytosol] + Pyruvate [cytosol]
   Genes: 657323.3.peg.959
   MetaNetX MNXR3429

68. L-methionyl-L-alanine transport via ABC system (METALAabc)
   ATP [cytosol] + Water [cytosol] + L-methionyl-L-alanine [extracellular space] → ADP [cytosol] + proton [cytosol] + L-methionyl-L-alanine [cytosol] + hydrogenphosphate [cytosol]
   Genes: (657323.3.peg.1176 and 657323.3.peg.1177 and 657323.3.peg.1179 and 657323.3.peg.1180 and 657323.3.peg.1183 and 657323.3.peg.1185) or 657323.3.peg.1184 or 657323.3.peg.2663 or (657323.3.peg.274 and 657323.3.peg.277 and 657323.3.peg.278 and 657323.3.peg.279 and 657323.3.peg.280) or 657323.3.peg.387
   MetaNetX MNXR79907

69. L-methionine transport via ABC system (METabc)
   ATP [cytosol] + Water [cytosol] + L-methionine [extracellular space] → ADP [cytosol] + proton [cytosol] + L-methionine [cytosol] + hydrogenphosphate [cytosol]
   Genes: 657323.3.3823_23.peg
   MetaNetX MNXR3503

70. manganese transport via ABC system (MNabc), EC 3.6.3.35
   ATP [cytosol] + Water [cytosol] + Mn2+ [extracellular space] → ADP [cytosol] + proton [cytosol] + Mn2+ [cytosol] + hydrogenphosphate [cytosol]
   MetaNetX MNXR19986

71. molybdate transport via ABC system (MOBDabc), EC 3.6.3.29
   ATP [cytosol] + Water [cytosol] + Molybdate [extracellular space] → ADP [cytosol] + proton [cytosol] + Molybdate [cytosol] + hydrogenphosphate [cytosol]
   Genes: 657323.3.peg.3596
   MetaNetX MNXR3623

72. Nicotinic acid transport by proton symport reversible (NACt2r)
   proton [cytosol] + Nicotinate [cytosol] ⇌ proton [extracellular space] + Nicotinate [extracellular space]

73. Sodium Proton Antiporter (H:Na Is 1:1) (NAt3_1)
   proton [extracellular space] + Sodium [cytosol] ⇌ proton [cytosol] + Sodium [extracellular space]
   Genes: (657323.3.peg.1777 and 657323.3.peg.2737) or 657323.3.peg.2737
   MetaNetX MNXR101803

74. Transport of Ammonium ion (NH4tb), EC 3.2.1.18
   Ammonium [extracellular space] ⇌ Ammonium [cytosol]
   MetaNetX MNXR82602

75. O2 Transport (Diffusion) (O2t)
   O2 [extracellular space] ⇌ O2 [cytosol]
   MetaNetX MNXR102090

76. Oxalate secretion by diffusion (OXAte)
   oxalate(2-) [cytosol] → oxalate(2-) [extracellular space]

77. Lead (Pb+2) ABC transporter (PBt)
   ATP [cytosol] + Water [cytosol] + Lead [cytosol] → ADP [cytosol] + proton [cytosol] + Lead [extracellular space] + hydrogenphosphate [cytosol]
   Genes: 657323.3.peg.3256 or 657323.3.peg.3587
   MetaNetX MNXR94339

78. p-cresol transport via proton symport (PCRESOLt2r)
   proton [extracellular space] + p-Cresol [extracellular space] ⇌ proton [cytosol] + p-Cresol [cytosol]

79. phosphate transport via ABC system (PIabc), EC 3.6.3.27
   ATP [cytosol] + Water [cytosol] + hydrogenphosphate [extracellular space] → ADP [cytosol] + proton [cytosol] + 2 hydrogenphosphate [cytosol]
   Genes: 657323.3.peg.2089 and 657323.3.peg.2090 and 657323.3.peg.2091 and 657323.3.peg.2092 and 657323.3.peg.2093
   MetaNetX MNXR4293

80. PIt7ir
   3 Sodium [extracellular space] + hydrogenphosphate [extracellular space] → 3 Sodium [cytosol] + hydrogenphosphate [cytosol]
   Genes: 657323.3.peg.3541 or 657323.3.peg.782

81. Pantothenate transport via ECF transporter (PNTOabc)
   ATP [cytosol] + Water [cytosol] + (R)-Pantothenate [extracellular space] → ADP [cytosol] + proton [cytosol] + hydrogenphosphate [cytosol] + (R)-Pantothenate [cytosol]
   Genes: 657323.3.214.peg

82. Pantothenate sodium symporter (PNTOt4)
   Sodium [extracellular space] + (R)-Pantothenate [extracellular space] → Sodium [cytosol] + (R)-Pantothenate [cytosol]
   Genes: 657323.3.391.peg
   MetaNetX MNXR103054

83. Propionate transport via proton symport reversible (PPAt2r)
   proton [cytosol] + Propionate [cytosol] ⇌ proton [extracellular space] + Propionate [extracellular space]

84. proline transporter (PROt4r)
   Sodium [extracellular space] + L-proline [extracellular space] ⇌ Sodium [cytosol] + L-proline [cytosol]
   Genes: 657323.3.peg.391
   MetaNetX MNXR4455

85. Putrescine-ABC transport (PTRCabc), EC 3.6.3.31
   ATP [cytosol] + Water [cytosol] + Putrescine [extracellular space] → ADP [cytosol] + proton [cytosol] + hydrogenphosphate [cytosol] + Putrescine [cytosol]
   Genes: 657323.3.peg.1315 and 657323.3.peg.1317 and 657323.3.peg.1318 and 657323.3.peg.1319 and 657323.3.peg.1320 and 657323.3.peg.1321 and 657323.3.peg.1322 and 657323.3.peg.1323
   MetaNetX MNXR29076

86. Pyridoxine transport via ECF transporter (PYDXNabc)
   ATP [cytosol] + Water [cytosol] + Pyridoxine [extracellular space] → ADP [cytosol] + proton [cytosol] + hydrogenphosphate [cytosol] + Pyridoxine [cytosol]
   Genes: 657323.3.3393_18.peg

87. Transport of Pyridoxal (PYDXtr)
   Pyridoxal [extracellular space] ⇌ Pyridoxal [cytosol]
   MetaNetX MNXR103370

88. riboflavin transport in via proton symport reversible (RIBFLVt2r)
   proton [extracellular space] + Riboflavin [extracellular space] ⇌ proton [cytosol] + Riboflavin [cytosol]
   Genes: 657323.3.peg.2010
   MetaNetX MNXR4624

89. Riboflavin Transport (ATP Dependent) (RIBFLVt3)
   ATP [cytosol] + Water [cytosol] + Riboflavin [extracellular space] → ADP [cytosol] + proton [cytosol] + hydrogenphosphate [cytosol] + Riboflavin [cytosol]
   Genes: 657323.3.2010.peg
   MetaNetX MNXR104031

90. salicin transport via PEP:Pyr PTS (SALCpts)
   Phosphoenolpyruvate [cytosol] + Salicin [extracellular space] → Pyruvate [cytosol] + Salicin 6-phosphate [cytosol]
   Genes: (657323.3.peg.1325 and 657323.3.peg.1530 and 657323.3.peg.2276 and 657323.3.peg.2277 and 657323.3.peg.3862) or (657323.3.peg.1325 and 657323.3.peg.1530 and 657323.3.peg.2356) or (657323.3.peg.1325 and 657323.3.peg.1530 and 657323.3.peg.2356) or (657323.3.peg.1325 and 657323.3.peg.1530 and 657323.3.peg.2356) or (657323.3.peg.1530 and 657323.3.peg.2356 and 657323.3.peg.3862) or (657323.3.peg.1530 and 657323.3.peg.2356 and 657323.3.peg.3862) or (657323.3.peg.1530 and 657323.3.peg.2356 and 657323.3.peg.3862)
   MetaNetX MNXR55898

91. L-serine reversible transport via proton symport (SERt2r)
   proton [extracellular space] + L-serine [extracellular space] ⇌ proton [cytosol] + L-serine [cytosol]
   MetaNetX MNXR104352

92. spermidine transport via ABC system (SPMDabc), EC 3.6.3.31
   ATP [cytosol] + Water [cytosol] + Spermidine [extracellular space] → ADP [cytosol] + proton [cytosol] + hydrogenphosphate [cytosol] + Spermidine [cytosol]
   Genes: 657323.3.peg.1315 and 657323.3.peg.1317 and 657323.3.peg.1318 and 657323.3.peg.1319 and 657323.3.peg.1320 and 657323.3.peg.1321 and 657323.3.peg.1322 and 657323.3.peg.1323
   MetaNetX MNXR29075

93. stachyose transport via ABC system (import) (STYSabc)
   ATP [cytosol] + Water [cytosol] + Stachyose [extracellular space] → ADP [cytosol] + proton [cytosol] + hydrogenphosphate [cytosol] + Stachyose [cytosol]

94. succinate transport via proton symport (SUCCt2r)
   proton [extracellular space] + Succinate [extracellular space] ⇌ proton [cytosol] + Succinate [cytosol]
   MetaNetX MNXR4949

95. sucrose transport via PEP:Pyr PTS (SUCpts), EC 2.7.1.69
   Phosphoenolpyruvate [cytosol] + Sucrose [extracellular space] → Pyruvate [cytosol] + Sucrose 6-phosphate [cytosol]
   Genes: (657323.3.peg.1325 and 657323.3.peg.1530 and 657323.3.peg.2752) or (657323.3.peg.1530 and 657323.3.peg.2752 and 657323.3.peg.3862)
   MetaNetX MNXR4963

96. thiamine transport via ABC system (THMabc)
   ATP [cytosol] + Water [cytosol] + Thiamin [extracellular space] → ADP [cytosol] + proton [cytosol] + hydrogenphosphate [cytosol] + Thiamin [cytosol]
   Genes: 657323.3.1367_24.peg
   MetaNetX MNXR5051

97. L-tryptophan transport in via ABC transporter (TRPabc)
   ATP [cytosol] + Water [cytosol] + L-tryptophan [extracellular space] → ADP [cytosol] + proton [cytosol] + hydrogenphosphate [cytosol] + L-tryptophan [cytosol]
   Genes: 657323.3.808_16.peg or 657323.3.809_15.peg or 657323.3.810_14.peg

98. thiosulfate transport via ABC system (TSULabc), EC 3.6.3.25
   ATP [cytosol] + Water [cytosol] + thiosulfate(2-) [extracellular space] → ADP [cytosol] + proton [cytosol] + hydrogenphosphate [cytosol] + thiosulfate(2-) [cytosol]
   Genes: (657323.3.peg.2579 and 657323.3.peg.2582) or 657323.3.peg.2597
   MetaNetX MNXR5156

99. uracil transport in via proton symport reversible (URAt2r)
   proton [extracellular space] + uracil [extracellular space] ⇌ proton [cytosol] + uracil [cytosol]
   Genes: 657323.3.peg.3074
   MetaNetX MNXR5294

100. L-valine transport via ABC system (VALabc)
   ATP [cytosol] + Water [cytosol] + L-valine [extracellular space] → ADP [cytosol] + proton [cytosol] + hydrogenphosphate [cytosol] + L-valine [cytosol]
   Genes: 657323.3.1846_24.peg or 657323.3.1847_25.peg or 657323.3.1848_26.peg or 657323.3.1849_23.peg or 657323.3.1850_22.peg
   MetaNetX MNXR5322

101. D-xylose transport via ABC system (XYLabc)
   ATP [cytosol] + Water [cytosol] + aldehydo-D-xylose [extracellular space] → ADP [cytosol] + proton [cytosol] + hydrogenphosphate [cytosol] + aldehydo-D-xylose [cytosol]
   Genes: 657323.3.peg.1784
   MetaNetX MNXR79874

102. D-Xylose Reversible Transport (XYLt)
   aldehydo-D-xylose [extracellular space] ⇌ aldehydo-D-xylose [cytosol]
   Genes: 657323.3.peg.1385 or 657323.3.peg.1438 or 657323.3.peg.3142
   MetaNetX MNXR105270

103. zinc transport via ABC system (ZNabc), EC 3.6.3.5
   ATP [cytosol] + Water [cytosol] + Zinc [extracellular space] → ADP [cytosol] + proton [cytosol] + hydrogenphosphate [cytosol] + Zinc [cytosol]
   Genes: 657323.3.peg.2382 and 657323.3.peg.2384
   MetaNetX MNXR5385

104. Major Facilitator (Mfs) Tcdb:2.A.18.6.3 (r1144)
   L-glutamate [extracellular space] + Sodium [extracellular space] → L-glutamate [cytosol] + Sodium [cytosol]
   Genes: 657323.3.peg.205 or 657323.3.peg.2968 or 657323.3.peg.3462 or 657323.3.peg.754

105. Major Facilitator(MFS) TCDB:2.A.1.14.6 (r2137)
   Chloride [extracellular space] ⇌ Chloride [cytosol]
   Genes: 657323.3.peg.3689
   MetaNetX MNXR1218

106. 7-Aminoclonazepam transport, reversible, hypothetical reaction (t7ACZP)
   7-Aminoclonazepam [extracellular space] ⇌ 7-Aminoclonazepam [cytosol]

107. 7-Amino Nitrozepam transport, reversible, hypothetical reaction (tANZP)
   7-Amino Nitrozepam [extracellular space] ⇌ 7-Amino Nitrozepam [cytosol]

108. Chloramphenicol transport, reversible, hypothetical reaction (tCAP)
   Chloramphenicol [extracellular space] ⇌ Chloramphenicol [cytosol]

109. Clonazepam transport, reversible, hypothetical reaction (tCZP)
   Clonazepam [extracellular space] ⇌ Clonazepam [cytosol]

110. Nitrosochloramphenicol transport, reversible, hypothetical reaction (tNCAP)
   Nitrosochloramphenicol [extracellular space] ⇌ Nitrosochloramphenicol [cytosol]

111. Nitrazepam transport, reversible, hypothetical reaction (tNZP)
   Nitrazepam, Benzalin, Neozepam [extracellular space] ⇌ Nitrazepam, Benzalin, Neozepam [cytosol]

112. Copper transport via ABC system (Cuabc), EC 3.6.3.4
   ATP [cytosol] + Cu2+ [extracellular space] + Water [cytosol] → ADP [cytosol] + Cu2+ [cytosol] + proton [cytosol] + hydrogenphosphate [cytosol]
   Genes: 657323.3.peg.3256 or 657323.3.peg.3587
   MetaNetX MNXR19990

113. Copper export via ATPase (Cut1), EC 3.6.3, 3.6.3.4
   ATP [cytosol] + Cu2+ [cytosol] + Water [cytosol] → ADP [cytosol] + Cu2+ [extracellular space] + proton [cytosol] + hydrogenphosphate [cytosol]
   Genes: 657323.3.peg.3256 or 657323.3.peg.3587
   MetaNetX MNXR19990

114. potassium transport via uniport reversible (facilitated diffusion) (Kt1r)
   potassium [extracellular space] ⇌ potassium [cytosol]
   MetaNetX MNXR3189

115. potassium proton antiporter irreversible (Kt3)
   proton [extracellular space] + potassium [cytosol] → proton [cytosol] + potassium [extracellular space]
   Genes: (657323.3.peg.2732 and 657323.3.peg.2733) or (657323.3.peg.3322 and 657323.3.peg.3323 and 657323.3.peg.3324) or (657323.3.peg.3433 and 657323.3.peg.3434)

116. magnesium transport via ABC system (MG2abc), EC 3.6.3.2
   ATP [cytosol] + Water [cytosol] + magnesium [extracellular space] → ADP [cytosol] + proton [cytosol] + magnesium [cytosol] + hydrogenphosphate [cytosol]
   MetaNetX MNXR3513

117. magnesium transport in/out via permease (no H+) (MGt5)
   magnesium [cytosol] ⇌ magnesium [extracellular space]
   Genes: 657323.3.peg.825 and 657323.3.peg.826
   MetaNetX MNXR3516

118. D-ribose transport out via ABC system (RIBABCte)
   ATP [cytosol] + Water [cytosol] + D-ribose [cytosol] → ADP [cytosol] + proton [cytosol] + hydrogenphosphate [cytosol] + D-ribose [extracellular space]
   Genes: (657323.3.peg.2614 and 657323.3.peg.2615 and 657323.3.peg.2616) or (657323.3.peg.3494 and 657323.3.peg.3495)
   MetaNetX MNXR69860

119. D-ribose transport via ABC system (RIBabc), EC 3.6.3.17
   ATP [cytosol] + Water [cytosol] + D-ribose [extracellular space] → ADP [cytosol] + proton [cytosol] + hydrogenphosphate [cytosol] + D-ribose [cytosol]
   Genes: (657323.3.peg.2614 and 657323.3.peg.2615 and 657323.3.peg.2616) or (657323.3.peg.3494 and 657323.3.peg.3495)
   MetaNetX MNXR69860

120. sulfate transport in via proton symport (SO4t2)
   proton [extracellular space] + sulfate [extracellular space] ⇌ proton [cytosol] + sulfate [cytosol]
   Genes: 657323.3.peg.2849 and 657323.3.peg.2850
   MetaNetX MNXR4870

121. Active Transport (r1162)
   ATP [cytosol] + Water [cytosol] + sulfate [cytosol] → ADP [cytosol] + proton [cytosol] + hydrogenphosphate [cytosol] + sulfate [extracellular space]
   Genes: 657323.3.peg.2578 and 657323.3.peg.2579 and 657323.3.peg.2580 and 657323.3.peg.2581 and 657323.3.peg.2582 and 657323.3.peg.2597
   MetaNetX MNXR105437